MapMan bin: Amino acid metabolism > biosynthesis > glutamate family > arginine and ornithine transporter
Species: Cenchrus purpureus
Database: MapMan bin assignment (PLAZA 5.0)
Identifier: 4.1.1.3
Parent bin: Amino acid metabolism > biosynthesis > glutamate family

Genes assigned to this bin (2):
- GWHGAORA018643
- GWHGAORA051983
